A KEGG organism pathway
Organism: Delphinapterus leucas (beluga whale) (Eukaryotes > Animals > Mammals > Artiodactyla)
Derived from the reference map by orthology, which does not show that the pathway is active here.

[Interactions and regulation (reference wiring, genes placed by orthology)]
  PAN2 binds PAN3.
  PABPC4L group (PABPC4L, PABPC4, PABPC5, PABPC1, PABPC1L, 111169266 [PABPC], 111171014 [PABPC], 111184272 [PABPC]) binds BTG1 group (BTG1, TOB1, BTG4, BTG3, BTG2, TOB2, 111183874 [TOB]).
  PABPC4L group activates PAN3 by binding.
  PABPC4L group activates CNOT7/CNOT8.

[Genes]
  PARN (111163471): poly(A)-specific ribonuclease PARN isoform X1 [K01148; EC 3.1.13.4]
  BTG1 (111163579): protein BTG1 [K14443]
  CNOT10 (111164259): CCR4-NOT transcription complex subunit 10 isoform X1 [K12607]
  PFKP (111164750): ATP-dependent 6-phosphofructokinase, platelet type isoform X1 [K00850; EC 2.7.1.11]
  TENT4B (111165005): terminal nucleotidyltransferase 4B isoform X1 [K03514; EC 2.7.7.19]
  EXOSC4 (111165131): exosome complex component RRP41 [K11600]
  CNOT1 (111165326): CCR4-NOT transcription complex subunit 1 isoform X1 [K12604]
  DCPS (111165468): m7GpppX diphosphatase [K12584; EC 3.6.1.59]
  PABPC4L (111165903): polyadenylate-binding protein 4-like [K13126]
  LSM7 (111166191): U6 snRNA-associated Sm-like protein LSm7 [K12626]
  TOB1 (111166397): protein Tob1 [K14443]
  LSM4 (111166678): U6 snRNA-associated Sm-like protein LSm4 [K12623]
  DDX6 (111166863): probable ATP-dependent RNA helicase DDX6 [K12614; EC 5.6.2.7]
  PNLDC1 (111167578): poly(A)-specific ribonuclease PNLDC1 [K01148; EC 3.1.13.4]
  BTG4 (111168052): protein BTG4 [K14443]
  NUDT16 (111168182): U8 snoRNA-decapping enzyme [K16855; EC 3.6.1.62, 3.6.1.64]
  LSM3 (111168813): U6 snRNA-associated Sm-like protein LSm3 [K12622]
  111169266: LOW QUALITY PROTEIN: polyadenylate-binding protein 4-like [K13126]
  LSM2 (111170689): U6 snRNA-associated Sm-like protein LSm2 [K12621]
  SKIC2 (111170702): helicase SKI2W [K12599; EC 5.6.2.6]
  CNOT6 (111170901): CCR4-NOT transcription complex subunit 6 isoform X1 [K12603; EC 3.1.13.4]
  111171014: polyadenylate-binding protein 1-like 2 [K13126]
  HSPD1 (111171694): 60 kDa heat shock protein, mitochondrial [K04077; EC 5.6.1.7]
  CNOT9 (111171830): CCR4-NOT transcription complex subunit 9 [K12606]
  EXOSC1 (111172446): exosome complex component CSL4 isoform X1 [K07573]
  CNOT7 (111173449): CCR4-NOT transcription complex subunit 7 [K12581]
  LSM1 (111173512): U6 snRNA-associated Sm-like protein LSm1 [K12620]
  CNOT2 (111173748): CCR4-NOT transcription complex subunit 2 isoform X1 [K12605]
  PAN2 (111173870): PAN2-PAN3 deadenylation complex catalytic subunit PAN2 isoform X1 [K12571; EC 3.1.13.4]
  PFKM (111174038): ATP-dependent 6-phosphofructokinase, muscle type isoform X1 [K00850; EC 2.7.1.11]
  DCP1A (111174282): mRNA-decapping enzyme 1A [K12610; EC 3.-.-.-]
  EXOSC7 (111174494): exosome complex component RRP42 isoform X1 [K12589]
  PAN3 (111175186): PAN2-PAN3 deadenylation complex subunit PAN3 isoform X1 [K12572]
  EXOSC8 (111175253): exosome complex component RRP43 [K12586]
  111175254: exosome complex component RRP43 [K12586]
  BTG3 (111175540): protein BTG3 isoform X1 [K14443]
  PABPC4 (111175629): polyadenylate-binding protein 4 isoform X1 [K13126]
  DIS3 (111176494): exosome complex exonuclease RRP44 isoform X1 [K12585; EC 3.1.13.-]
  DCP1B (111176596): mRNA-decapping enzyme 1B [K12611; EC 3.-.-.-]
  ENO2 (111176699): gamma-enolase [K01689; EC 4.2.1.11]
  EXOSC2 (111177119): exosome complex component RRP4 [K03679]
  DIS3L (111177741): DIS3-like exonuclease 1 isoform X1 [K18681; EC 3.1.13.-]
  EDC3 (111177817): enhancer of mRNA-decapping protein 3 [K12615]
  SKIC8 (111177874): WD repeat-containing protein 61 [K12602]
  CNOT4 (111178031): CCR4-NOT transcription complex subunit 4 isoform X1 [K10643; EC 2.3.2.27]
  PABPC5 (111178167): polyadenylate-binding protein 5 [K13126]
  TENT4A (111178555): terminal nucleotidyltransferase 4A [K03514; EC 2.7.7.19]
  XRN1 (111179267): 5'-3' exoribonuclease 1 isoform X1 [K12618; EC 3.1.13.-]
  DHX36 (111179327): ATP-dependent DNA/RNA helicase DHX36 isoform X1 [K14442; EC 5.6.2.6]
  MPHOSPH6 (111179460): M-phase phosphoprotein 6 isoform X1 [K12593]
  EXOSC6 (111179524): exosome complex component MTR3 [K12587]
  EDC4 (111179619): enhancer of mRNA-decapping protein 4 isoform X1 [K12616]
  LSM5 (111179949): U6 snRNA-associated Sm-like protein LSm5 [K12624]
  PABPC1 (111180377): polyadenylate-binding protein 1 [K13126]
  EXOSC5 (111180822): exosome complex component RRP46 isoform X1 [K12590]
  CNOT3 (111180977): CCR4-NOT transcription complex subunit 3 isoform X1 [K12580]
  LSM8 (111182416): LSM8 homolog, U6 small nuclear RNA associated [K12627]
  HSPA9 (111182501): stress-70 protein, mitochondrial [K04043]
  CNOT8 (111183141): CCR4-NOT transcription complex subunit 8 isoform X1 [K12581]
  DCP2 (111183706): m7GpppN-mRNA hydrolase isoform X1 [K12613; EC 3.6.1.62]
  111183874: protein Tob1-like [K14443]
  PATL1 (111183910): protein PAT1 homolog 1 [K12617]
  PABPC1L (111184143): polyadenylate-binding protein 1-like [K13126]
  SKIC3 (111184251): tetratricopeptide repeat protein 37 isoform X1 [K12600]
  111184272: polyadenylate-binding protein 1-like [K13126]
  BTG2 (111184802): protein BTG2 [K14443]
  XRN2 (111185048): 5'-3' exoribonuclease 2 [K12619; EC 3.1.13.-]
  ENO3 (111185951): beta-enolase isoform X1 [K01689; EC 4.2.1.11]
  EXOSC9 (111186071): exosome complex component RRP45 [K03678]
  PFKL (111186309): ATP-dependent 6-phosphofructokinase, liver type [K00850; EC 2.7.1.11]
  TOB2 (111186334): protein Tob2 [K14443]
  PNPT1 (111186513): polyribonucleotide nucleotidyltransferase 1, mitochondrial [K00962; EC 2.7.7.8]
  C1D (111186546): nuclear nucleic acid-binding protein C1D [K12592]
  MTREX (111186665): exosome RNA helicase MTR4 [K12598; EC 5.6.2.6]
  ENO1 (111187129): alpha-enolase isoform X1 [K01689; EC 4.2.1.11]
  EXOSC10 (111187183): exosome component 10 [K12591; EC 3.1.13.-]
  CNOT6L (111187650): CCR4-NOT transcription complex subunit 6-like isoform X1 [K12603; EC 3.1.13.4]
  LSM6 (111187730): U6 snRNA-associated Sm-like protein LSm6 [K12625]
  ZCCHC7 (111188000): zinc finger CCHC domain-containing protein 7 [K12597]
  EXOSC3 (111188050): exosome complex component RRP40 [K03681]

The pathway described above: RNA degradation - Delphinapterus leucas (beluga whale)
KEGG pathway dle03018
Class: Genetic Information Processing > Folding, sorting and degradation

The correct processing, quality control and turnover of cellular RNA molecules are critical to many aspects in the expression of genetic information. In eukaryotes, two major pathways of mRNA decay exist and both pathways are initiated by poly(A) shortening of the mRNA. In the 5' to 3' pathway, this is followed by decapping which then permits the 5' to 3' exonucleolytic degradation of transcripts. In the 3' to 5' pathway, the exosome, a large multisubunit complex, plays a key role. The exosome exists in archaeal cells, too. In bacteria, endoribonuclease E, a key enzyme involved in RNA decay and processing, organizes a protein complex called degradosome. RNase E or R interacts with the phosphate-dependent exoribonuclease polynucleotide phosphorylase, DEAD-box helicases, and additional factors in the RNA-degrading complex.

[Related pathways]
  mRNA surveillance pathway
